One subsystem of EMBL GEMs Chryseobacterium scophthalmum DSM 16779, a genome-scale metabolic model of Chryseobacterium scophthalmum DSM 16779: 19 reactions and 23 genes.
The model file names no subsystems; reactions are grouped by the subsystem or pathway that their identifiers have in BiGG, VMH, KEGG or MetaCyc, so a group may be only a fragment of its pathway.

1. Alcohol dehydrogenase (ethanol, NADP), EC 1.1.1.1, 1.1.1.184, 1.1.1.2
   Ethanol + NADP+ <=> Acetaldehyde + H+ + NADPH  (cytosol)
   Genes: WP_074231980.1

2. Enolase, EC 4.2.1.11
   D-Glycerate 2-phosphate <=> H2O + Phosphoenolpyruvate  (cytosol)
   Genes: WP_074230982.1

3. Pyruvate kinase, EC 2.7.1.40
   ADP + H+ + Phosphoenolpyruvate => ATP + Pyruvate  (cytosol)
   Genes: WP_074232019.1 or WP_074232022.1

4. Glucose-1-phosphatase, EC 3.1.3.10
   D-Glucose 1-phosphate + H2O => D-Glucose + Phosphate  (periplasm)
   Genes: WP_074229158.1

5. Glycine-cleavage complex, EC 1.8.1.4
   NAD+ + Dihydrolipolprotein => H+ + NADH + Lipoylprotein  (cytosol)
   Genes: WP_074229207.1

6. Hexokinase (D-glucose:ATP), EC 2.7.1.2
   ATP + D-Glucose => ADP + D-Glucose 6-phosphate + H+  (cytosol)
   Genes: WP_074229693.1 or WP_074230461.1

7. Glucose-6-phosphate isomerase, EC 5.3.1.9
   D-Glucose 6-phosphate <=> D-Fructose 6-phosphate  (cytosol)
   Genes: WP_074231165.1

8. Phosphofructokinase, EC 2.7.1.11
   ATP + D-Fructose 6-phosphate => ADP + D-Fructose 1,6-bisphosphate + H+  (cytosol)
   Genes: WP_074231736.1

9. Fructose-bisphosphate aldolase, EC 4.1.2.13
   D-Fructose 1,6-bisphosphate <=> Dihydroxyacetone phosphate + Glyceraldehyde 3-phosphate  (cytosol)
   Genes: WP_074230611.1

10. Triose-phosphate isomerase, EC 5.3.1.1
   Dihydroxyacetone phosphate <=> Glyceraldehyde 3-phosphate  (cytosol)
   Genes: WP_074231192.1 or WP_074231709.1

11. Glyceraldehyde-3-phosphate dehydrogenase, EC 1.2.1.59
   Glyceraldehyde 3-phosphate + NAD+ + Phosphate <=> 3-Phospho-D-glyceroyl phosphate + H+ + NADH  (cytosol)
   Genes: WP_066679504.1

12. Phosphoglycerate kinase, EC 2.7.2.3
   3-Phospho-D-glycerate + ATP <=> 3-Phospho-D-glyceroyl phosphate + ADP  (cytosol)
   Genes: WP_074231192.1

13. Fructose-bisphosphatase, EC 3.1.3.11
   D-Fructose 1,6-bisphosphate + H2O => D-Fructose 6-phosphate + Phosphate  (cytosol)
   Genes: WP_074229846.1

14. Phosphoglycerate mutase, EC 5.4.2.12
   D-Glycerate 2-phosphate <=> 3-Phospho-D-glycerate  (cytosol)
   Genes: WP_074228520.1 or WP_074230344.1 or WP_074231104.1

15. 1,4-alpha-glucan branching enzyme (glycogen -> bglycogen), EC 2.4.1.18
   Glycogen => Branching glycogen  (cytosol)
   Genes: WP_074229160.1

16. Glycogen debranching enzyme (bglycogen -> glycogen), EC 2.4.1.18
   Branching glycogen => Glycogen  (cytosol)

17. Glycogen phosphorylase
   Glycogen + Phosphate => D-Glucose 1-phosphate  (cytosol)
   Genes: WP_074228116.1 or WP_074229160.1 or WP_074231800.1

18. Glucose-1-phosphate adenylyltransferase, EC 2.7.7.27
   ATP + D-Glucose 1-phosphate + H+ => ADPglucose + Diphosphate  (cytosol)
   Genes: WP_074229158.1

19. Glycogen synthase (ADPGlc), EC 2.4.1.21
   ADPglucose => ADP + Glycogen + H+  (cytosol)
   Genes: WP_074229159.1 or WP_074231037.1

Subsystem: Glycolysis / Gluconeogenesis